Glycerophospholipid metabolism - Bulleidia sp. zg-1006
KEGG pathway bull00564
Organism: Bulleidia sp. zg-1006 (Prokaryotes > Bacteria > other Bacillota > Bulleidia)
Projected from a reference pathway through KEGG orthologs, so not all of it need apply to this organism.
Class: Metabolism > Lipid metabolism

[Reactions]
* Choline phosphate => CDP-choline. CTP + Choline phosphate <=> Diphosphate + CDP-choline (R01890, EC 2.7.7.15). Catalysed by choline-phosphate cytidylyltransferase: JOS54_02845.
* Phosphatidate => CDP-diacylglycerol. CTP + Phosphatidate <=> Diphosphate + CDP-diacylglycerol (R01799, EC 2.7.7.41). Catalysed by phosphatidate cytidylyltransferase: JOS54_02255.
* sn-Glycero-3-phosphocholine => sn-Glycerol 3-phosphate + Choline. sn-Glycero-3-phosphocholine + H2O <=> Choline + sn-Glycerol 3-phosphate (R01030, EC 3.1.4.46). Catalysed by glycerophosphoryl diester phosphodiesterase: JOS54_02535.
* sn-Glycerol 3-phosphate <=> Glycerone phosphate. sn-Glycerol 3-phosphate + NAD+ <=> Glycerone phosphate + NADH + H+ (R00842, EC 1.1.1.94). Catalysed by glycerol-3-phosphate dehydrogenase (NAD(P)+): JOS54_03855.
* sn-Glycerol 3-phosphate <=> Glycerone phosphate. sn-Glycerol 3-phosphate + NADP+ <=> Glycerone phosphate + NADPH + H+ (R00844, EC 1.1.1.94). Catalysed by glycerol-3-phosphate dehydrogenase (NAD(P)+): JOS54_03855.
* sn-Glycerol 3-phosphate => 1-Acyl-sn-glycerol 3-phosphate. Acyl phosphate + sn-Glycerol 3-phosphate <=> 1-Acyl-sn-glycerol 3-phosphate + Orthophosphate (R12241, EC 2.3.1.275). Catalysed by acyl phosphate:glycerol-3-phosphate acyltransferase: plsY (JOS54_01980).
* sn-Glycero-3-phosphoethanolamine => Ethanolamine + sn-Glycerol 3-phosphate. sn-Glycero-3-phosphoethanolamine + H2O <=> Ethanolamine + sn-Glycerol 3-phosphate (R01470, EC 3.1.4.46). Catalysed by glycerophosphoryl diester phosphodiesterase: JOS54_02535.
* CDP-diacylglycerol => Phosphatidylglycerophosphate. CDP-diacylglycerol + sn-Glycerol 3-phosphate <=> CMP + Phosphatidylglycerophosphate (R01801, EC 2.7.8.5). Catalysed by CDP-diacylglycerol---glycerol-3-phosphate 3-phosphatidyltransferase: pgsA (JOS54_02060).
* Phosphatidylglycerol => Cardiolipin. 2 Phosphatidylglycerol <=> Cardiolipin + Glycerol (R07390, EC 2.7.8.-). Catalysed by cardiolipin synthase A/B: cls (JOS54_06325).
